Protein biosynthesis > organelle machinery > plastidial ribosome > small ribosomal subunit proteome > component psRPS6
Olea europaea, MapMan bin assignment (PLAZA 5.0)

Identifier: 17.7.2.2.6
Parent bin: Protein biosynthesis > organelle machinery > plastidial ribosome > small ribosomal subunit proteome

Genes assigned to this bin (1):
- Oeu061337.1
